Complex: Predicted complex ADAR-DDX3Y
Organism: Homo sapiens
Complex Portal accession: CPX-11736

Components:
- DDX3Y (ATP-dependent RNA helicase DDX3Y, UniProt O15523)
- ADAR (Double-stranded RNA-specific adenosine deaminase, UniProt P55265)

hu.MAP: huMAP3_01723.1
Evidence: machine learning method evidence used in automatic assertion (ECO:0008004)